L-isoleucine biosynthesis in Mycolicibacterium chitae

Class: Amino-acid biosynthesis. Proteins placed by automatic annotation (unreviewed entries).

Sub-pathway: 2-oxobutanoate from L-threonine
Step 1 of 1: threonine ammonia-lyase (EC 4.3.1.19). Genes: ilvA (NCTC10485_02560, A0A448I6V8)
  L-threonine = 2-oxobutanoate + NH4(+) [RHEA:22108]

Sub-pathway: L-isoleucine from 2-oxobutanoate
Step 1 of 4: acetolactate synthase (EC 2.2.1.6). Genes: iolD (NCTC10485_01577, A0A3S4RFV3), bznB (NCTC10485_02403, A0A3S4RMV2), ilvB (NCTC10485_03088, A0A3S4TN65), mdlC (NCTC10485_00508, A0A3S4VDW7), ilvG_1 (NCTC10485_02130, A0A448I5P9), oxc (NCTC10485_02240, A0A448I603), ilvH (NCTC10485_03087, A0A448I8N0), ilvG_2 (NCTC10485_04891, A0A448IDL9)
  2 pyruvate + H(+) = (2S)-2-acetolactate + CO2 [RHEA:25249]
Step 2 of 4: ketol-acid reductoisomerase (NADP(+)) (EC 1.1.1.86); ketol-acid reductoisomerase [NAD(P)(+)] (EC 1.1.1.383). Genes: ilvC (NCTC10485_03086, A0A3S4RTY7)
  (2R)-2,3-dihydroxy-3-methylbutanoate + NADP(+) = (2S)-2-acetolactate + NADPH + H(+) [RHEA:22068]
  (2R,3R)-2,3-dihydroxy-3-methylpentanoate + NADP(+) = (S)-2-ethyl-2-hydroxy-3-oxobutanoate + NADPH + H(+) [RHEA:13493]
Step 3 of 4: dihydroxy-acid dehydratase (EC 4.2.1.9). Genes: ilvD_2 (NCTC10485_04476, A0A3S4VL58)
  (2R,3R)-2,3-dihydroxy-3-methylpentanoate = (S)-3-methyl-2-oxopentanoate + H2O [RHEA:27694]
  (2R)-2,3-dihydroxy-3-methylbutanoate = 3-methyl-2-oxobutanoate + H2O [RHEA:24809]
Step 4 of 4: branched-chain-amino-acid transaminase (EC 2.6.1.42). Genes: ilvE (NCTC10485_01920, A0A448I538)
  L-isoleucine + 2-oxoglutarate = (S)-3-methyl-2-oxopentanoate + L-glutamate [RHEA:24801]
  L-valine + 2-oxoglutarate = 3-methyl-2-oxobutanoate + L-glutamate [RHEA:24813]
  L-leucine + 2-oxoglutarate = 4-methyl-2-oxopentanoate + L-glutamate [RHEA:18321]
